A KEGG organism pathway
Organism: Aeromicrobium senzhongii (Prokaryotes > Bacteria > Actinomycetota > Aeromicrobium)
Genes are placed on KEGG's reference pathway by orthology. The organism may not use every step.

[Reaction sequence 1]
1) Propanoyl-CoA => (S)-Methylmalonyl-CoA. ATP + Propanoyl-CoA + HCO3- <=> ADP + Orthophosphate + (S)-Methylmalonyl-CoA (R01859, EC 6.4.1.3). Catalysed by acetyl-CoA/propionyl-CoA/long-chain acyl-CoA carboxylase, biotin carboxylase, biotin carboxyl carrier protein: H9L21_12575; acetyl-CoA/propionyl-CoA carboxylase carboxyl transferase subunit: H9L21_12315; propionyl-CoA/long-chain acyl-CoA carboxylase carboxyl transferase subunit: H9L21_12530; acyl-CoA carboxylase epsilon subunit: H9L21_12535.
2) (S)-Methylmalonyl-CoA <=> (R)-Methylmalonyl-CoA. (R)-Methylmalonyl-CoA <=> (S)-Methylmalonyl-CoA (R02765, EC 5.1.99.1). Catalysed by methylmalonyl-CoA/ethylmalonyl-CoA epimerase: mce (H9L21_10345).
3) (R)-Methylmalonyl-CoA <=> Succinyl-CoA (R00833, EC 5.4.99.2). Catalysed by methylmalonyl-CoA mutase: scpA (H9L21_13065), H9L21_13070.

[Further reactions]
Propanoyl-CoA <=> Propenoyl-CoA. Propanoyl-CoA + Oxygen <=> Propenoyl-CoA + Hydrogen peroxide (R12356, EC 1.3.3.6). Catalysed by acyl-CoA oxidase: H9L21_13630.
Propenoyl-CoA <=> 3-Hydroxypropionyl-CoA. 3-Hydroxypropionyl-CoA <=> Propenoyl-CoA + H2O (R03045, EC 4.2.1.17). Catalysed by enoyl-CoA hydratase: H9L21_14180, H9L21_10300; 3-hydroxyacyl-CoA dehydrogenase / enoyl-CoA hydratase / 3-hydroxybutyryl-CoA epimerase: H9L21_14665.
Propanoyl-CoA <=> Propionyladenylate. Propionyladenylate + CoA <=> AMP + Propanoyl-CoA (R00926, EC 6.2.1.1). Catalysed by acetyl-CoA synthetase: acs (H9L21_00445), H9L21_11730.
Propionyladenylate <=> Propanoate. ATP + Propanoate <=> Diphosphate + Propionyladenylate (R01354, EC 6.2.1.1). Catalysed by acetyl-CoA synthetase: acs, H9L21_11730.
Thiamin diphosphate + 2-Oxobutanoate => 2-(alpha-Hydroxypropyl)thiamine diphosphate. 2-Oxobutanoate + Thiamin diphosphate <=> 2-(alpha-Hydroxypropyl)thiamine diphosphate + CO2 (R10996, EC 1.2.4.4). Catalysed by 2-oxoisovalerate dehydrogenase E1 component subunit alpha: pdhA (H9L21_14245); 2-oxoisovalerate dehydrogenase E1 component subunit beta: H9L21_14240; 2-oxoisovalerate dehydrogenase E1 component: H9L21_10590.
2-(alpha-Hydroxypropyl)thiamine diphosphate + Enzyme N6-(lipoyl)lysine <=> Enzyme N6-(S-propyldihydrolipoyl)lysine + Thiamin diphosphate (R10997, EC 1.2.4.4). Catalysed by 2-oxoisovalerate dehydrogenase E1 component subunit alpha: pdhA; 2-oxoisovalerate dehydrogenase E1 component subunit beta: H9L21_14240; 2-oxoisovalerate dehydrogenase E1 component: H9L21_10590.
Enzyme N6-(S-propyldihydrolipoyl)lysine => Enzyme N6-(dihydrolipoyl)lysine + Propanoyl-CoA. Propanoyl-CoA + Enzyme N6-(dihydrolipoyl)lysine <=> CoA + Enzyme N6-(S-propyldihydrolipoyl)lysine (R10998, EC 2.3.1.168). Catalysed by 2-oxoisovalerate dehydrogenase E2 component (dihydrolipoyl transacylase): H9L21_14235.
Enzyme N6-(dihydrolipoyl)lysine => Enzyme N6-(lipoyl)lysine. Enzyme N6-(dihydrolipoyl)lysine + NAD+ <=> Enzyme N6-(lipoyl)lysine + NADH + H+ (R07618, EC 1.8.1.4). Catalysed by dihydrolipoyl dehydrogenase: lpdA (H9L21_05735).
Acetyl-CoA => Malonyl-CoA. ATP + Acetyl-CoA + HCO3- <=> ADP + Orthophosphate + Malonyl-CoA (R00742, EC 6.4.1.2). Catalysed by acetyl-CoA carboxylase, biotin carboxylase subunit: H9L21_02745; acetyl-CoA carboxylase biotin carboxyl carrier protein: H9L21_12310, H9L21_02705; acetyl-CoA/propionyl-CoA/long-chain acyl-CoA carboxylase, biotin carboxylase, biotin carboxyl carrier protein: H9L21_12575; acetyl-CoA/propionyl-CoA carboxylase carboxyl transferase subunit: H9L21_12315.
Succinate <=> Succinyl-CoA. ATP + Succinate + CoA <=> ADP + Orthophosphate + Succinyl-CoA (R00405, EC 6.2.1.5). Catalysed by succinyl-CoA synthetase alpha subunit: sucD (H9L21_12895); succinyl-CoA synthetase beta subunit: sucC (H9L21_12890).
2-Hydroxybutanoic acid <=> 2-Oxobutanoate. 2-Hydroxybutanoic acid + NAD+ <=> 2-Oxobutanoate + NADH + H+ (R01000, EC 1.1.1.27). Catalysed by L-lactate dehydrogenase: H9L21_07575.

[Compounds on the reference map, across all species]
Acetyl-CoA; Succinate; Thiamin diphosphate; Malonyl-CoA; Succinyl-CoA; beta-Alanine; Propanoyl-CoA; 2-Oxobutanoate; Glycerone phosphate; Propanoate; (S)-Lactate; 3-Oxopropanoate; (S)-Lactaldehyde; Propanal; Acrylic acid; Methylglyoxal; Propane-1,2-diol; (S)-Methylmalonyl-CoA; Propynoate; Lactoyl-CoA; Propenoyl-CoA; 3-Hydroxypropanoate; (R)-Methylmalonyl-CoA; Methylmalonate; 2-Methylcitrate; beta-Alanyl-CoA; Propanoyl phosphate; (Z)-But-2-ene-1,2,3-tricarboxylate; (2S,3R)-3-Hydroxybutane-1,2,3-tricarboxylate; Hydroxyacetone; 3-Hydroxypropionyl-CoA; Propane-1-ol; Propionyladenylate; 2-Hydroxybutanoic acid; 3-Oxopropionyl-CoA; (S)-Methylmalonate semialdehyde; Enzyme N6-(lipoyl)lysine; Enzyme N6-(dihydrolipoyl)lysine; 2-(alpha-Hydroxypropyl)thiamine diphosphate; Enzyme N6-(S-propyldihydrolipoyl)lysine; 2-Methyl-trans-aconitate

The pathway described above: Propanoate metabolism - Aeromicrobium senzhongii
KEGG pathway asez00640
Class: Metabolism > Carbohydrate metabolism

[Modules complete in this genome]
Propanoyl-CoA metabolism, propanoyl-CoA => succinyl-CoA (M00741)

[Related pathways]
Glycolysis / Gluconeogenesis; Citrate cycle (TCA cycle); Glycine, serine and threonine metabolism; Cysteine and methionine metabolism; Valine, leucine and isoleucine degradation; beta-Alanine metabolism; Pyruvate metabolism; C5-Branched dibasic acid metabolism; Pantothenate and CoA biosynthesis
